Organism: Polymorphospora rubra. Proteins placed by automatic annotation (unreviewed entries).

Sub-pathway: L-cysteine from L-homocysteine and L-serine
Step 1 of 2: cystathionine beta-synthase (EC 4.2.1.22). Genes: Prubr_14140 (A0A810MXQ7)
  L-homocysteine + L-serine = L,L-cystathionine + H2O [RHEA:10112]

Pathway: L-cysteine biosynthesis (amino-acid biosynthesis) in Polymorphospora rubra.
